GMP biosynthesis in Desulfurivibrio alkaliphilus AHT 2

Class: Purine metabolism. Proteins placed by automatic annotation (unreviewed entries).

Sub-pathway: GMP from XMP (L-Gln route)
Step 1 of 1: GMP synthase (glutamine-hydrolyzing) (EC 6.3.5.2). Genes: guaA (DaAHT2_1544, D6Z3W4)
  XMP + L-glutamine + ATP + H2O = GMP + L-glutamate + AMP + diphosphate + 2 H(+) [RHEA:11680]
